Organism: Thermogutta terrifontis. Proteins placed by automatic annotation (unreviewed entries).

Sub-pathway: isopentenyl diphosphate from 1-deoxy-D-xylulose 5-phosphate
Step 1 of 6: 1-deoxy-D-xylulose-5-phosphate reductoisomerase (EC 1.1.1.267). Genes: dxr (THTE_0829, A0A286RBT7)
  2-C-methyl-D-erythritol 4-phosphate + NADP(+) = 1-deoxy-D-xylulose 5-phosphate + NADPH + H(+) [RHEA:13717]
Step 2 of 6: 2-C-methyl-D-erythritol 4-phosphate cytidylyltransferase (EC 2.7.7.60). Genes: ispD (THTE_4047, A0A286RL26)
  2-C-methyl-D-erythritol 4-phosphate + CTP + H(+) = 4-CDP-2-C-methyl-D-erythritol + diphosphate [RHEA:13429]
Step 3 of 6: 4-(cytidine 5'-diphospho)-2-C-methyl-D-erythritol kinase (EC 2.7.1.148). Genes: ispE (THTE_4470, A0A286RMA9)
  4-CDP-2-C-methyl-D-erythritol + ATP = 4-CDP-2-C-methyl-D-erythritol 2-phosphate + ADP + H(+) [RHEA:18437]
Step 4 of 6: 2-C-methyl-D-erythritol 2,4-cyclodiphosphate synthase (EC 4.6.1.12). Genes: ispF (THTE_0625, A0A286RBB2)
  4-CDP-2-C-methyl-D-erythritol 2-phosphate = 2-C-methyl-D-erythritol 2,4-cyclic diphosphate + CMP [RHEA:23864]
Step 5 of 6: (E)-4-hydroxy-3-methylbut-2-enyl-diphosphate synthase (flavodoxin) (EC 1.17.7.3). Genes: ispG (THTE_0805, A0A286RBV5)
  (2E)-4-hydroxy-3-methylbut-2-enyl diphosphate + oxidized [flavodoxin] + H2O + 2 H(+) = 2-C-methyl-D-erythritol 2,4-cyclic diphosphate + reduced [flavodoxin] [RHEA:43604]
Step 6 of 6: 4-hydroxy-3-methylbut-2-enyl diphosphate reductase (EC 1.17.7.4). Genes: ispH (THTE_3979, A0A286RKU7)
  dimethylallyl diphosphate + 2 oxidized [2Fe-2S]-[ferredoxin] + H2O = (2E)-4-hydroxy-3-methylbut-2-enyl diphosphate + 2 reduced [2Fe-2S]-[ferredoxin] + 2 H(+) [RHEA:24825]
  isopentenyl diphosphate + 2 oxidized [2Fe-2S]-[ferredoxin] + H2O = (2E)-4-hydroxy-3-methylbut-2-enyl diphosphate + 2 reduced [2Fe-2S]-[ferredoxin] + 2 H(+) [RHEA:24488]

Pathway: isopentenyl diphosphate biosynthesis via DXP pathway (isoprenoid biosynthesis) in Thermogutta terrifontis.
